# RNA biosynthesis > organelle machinery > RNA polymerase activities > plastid-encoded RNA polymerase (PEP) complex > regulatory co-factor components

Organism: Eragrostis curvula
Source: MapMan bin assignment (PLAZA 5.0)

RNA biosynthesis > organelle machinery > RNA polymerase activities > plastid-encoded RNA polymerase (PEP) complex > regulatory co-factor components > component TAC5 (2):
EJB05_38772, EJB05_38773

RNA biosynthesis > organelle machinery > RNA polymerase activities > plastid-encoded RNA polymerase (PEP) complex > regulatory co-factor components > FSD2-interacting component PRDA1 (1):
EJB05_28148

RNA biosynthesis > organelle machinery > RNA polymerase activities > plastid-encoded RNA polymerase (PEP) complex > regulatory co-factor components > component TAC7 (1):
EJB05_17283

RNA biosynthesis > organelle machinery > RNA polymerase activities > plastid-encoded RNA polymerase (PEP) complex > regulatory co-factor components > component TAC9 (2):
EJB05_18816, EJB05_53575

RNA biosynthesis > organelle machinery > RNA polymerase activities > plastid-encoded RNA polymerase (PEP) complex > regulatory co-factor components > component TAC13 (2):
EJB05_03787, EJB05_03771

RNA biosynthesis > organelle machinery > RNA polymerase activities > plastid-encoded RNA polymerase (PEP) complex > regulatory co-factor components > component TAC16 (1):
EJB05_34691

RNA biosynthesis > organelle machinery > RNA polymerase activities > plastid-encoded RNA polymerase (PEP) complex > regulatory co-factor components > component TAC17 (2):
EJB05_19380, EJB05_39438

RNA biosynthesis > organelle machinery > RNA polymerase activities > plastid-encoded RNA polymerase (PEP) complex > regulatory co-factor components > component TAC18 (1):
EJB05_23203

Identifier: 15.6.1.2.3
Parent bin: RNA biosynthesis > organelle machinery > RNA polymerase activities > plastid-encoded RNA polymerase (PEP) complex
Child terms with annotated genes: RNA biosynthesis > organelle machinery > RNA polymerase activities > plastid-encoded RNA polymerase (PEP) complex > regulatory co-factor components > component TAC5 (2); RNA biosynthesis > organelle machinery > RNA polymerase activities > plastid-encoded RNA polymerase (PEP) complex > regulatory co-factor components > FSD2-interacting component PRDA1 (1); RNA biosynthesis > organelle machinery > RNA polymerase activities > plastid-encoded RNA polymerase (PEP) complex > regulatory co-factor components > component TAC7 (1); RNA biosynthesis > organelle machinery > RNA polymerase activities > plastid-encoded RNA polymerase (PEP) complex > regulatory co-factor components > component TAC9 (2); RNA biosynthesis > organelle machinery > RNA polymerase activities > plastid-encoded RNA polymerase (PEP) complex > regulatory co-factor components > component TAC13 (2); RNA biosynthesis > organelle machinery > RNA polymerase activities > plastid-encoded RNA polymerase (PEP) complex > regulatory co-factor components > component TAC16 (1); RNA biosynthesis > organelle machinery > RNA polymerase activities > plastid-encoded RNA polymerase (PEP) complex > regulatory co-factor components > component TAC17 (2); RNA biosynthesis > organelle machinery > RNA polymerase activities > plastid-encoded RNA polymerase (PEP) complex > regulatory co-factor components > component TAC18 (1)
